# Rundc1
Organism: Rattus norvegicus (translated from human by orthology)
Identifier: F1LVT5

Regulation collected from pathway and interaction resources:
- E2f4 regulates transcription of Rundc1 [HTRIdb; PMID 17531812]
- Foxp3 regulates transcription of Rundc1 [HTRIdb; PMID 20554955]